One subsystem of Clostridium_fungisolvens_TW1 (FreilichLab/Supplementary_methanogenesis), a genome-scale metabolic model of Clostridium fungisolvens: 3 reactions and 3 genes.
The model file names no subsystems; reactions are grouped by the subsystem or pathway that their identifiers have in BiGG, VMH, KEGG or MetaCyc, so a group may be only a fragment of its pathway.

- 5-Fluorodihydrouracil + H2O <-> 2-Fluoro-3-ureidopropionic acid + H+ in the cytosol_0. 5,6-dihydro-5-fluorouracil amidohydrolase (EC 3.5.2.2), encoded by fig_6666666_901739_peg_3281.
- PRPP + 5-FU <-> PPi + 5-Fluorouridine monophosphate in the cytosol_0. 5 fluorouridine monophosphate diphosphate phospho alpha D ribosyl transferase (EC 2.4.2.10), encoded by fig_6666666_901739_peg_1307.
- H+ + 5'-Deoxy-5-fluorocytidine + H2O <-> NH3 + Doxifluridine in the cytosol_0. 5'-deoxy-5-fluorocytidine aminohydrolase (EC 3.5.4.5), encoded by fig_6666666_901739_peg_2812.

Genes: fig_6666666_901739_peg_3281, fig_6666666_901739_peg_1307, fig_6666666_901739_peg_2812

Subsystem: Drug metabolism - other enzymes